Pathway: Biosynthesis of unsaturated fatty acids - Photinus pyralis (common eastern firefly)
KEGG pathway ppyr01040
Organism: Photinus pyralis (common eastern firefly) (Eukaryotes > Animals > Insects > Coleoptera)
Projected from a reference pathway through KEGG orthologs, so not all of it need apply to this organism.
Class: Metabolism > Lipid metabolism

beta-Oxidation, peroxisome, VLCFA (module M00861, partly present)
1) (6Z,9Z,12Z,15Z,18Z,21Z)-Tetracosahexaenoyl-CoA => (2E,6Z,9Z,12Z,15Z,18Z,21Z)-Tetracosaheptaenoyl-CoA. (6Z,9Z,12Z,15Z,18Z,21Z)-Tetracosahexaenoyl-CoA + Oxygen <=> (2E,6Z,9Z,12Z,15Z,18Z,21Z)-Tetracosaheptaenoyl-CoA + Hydrogen peroxide (R07934, EC 1.3.3.6). Catalysed by acyl-CoA oxidase: 116160944, ACOX1 (116167160), 116175137, 116175653, 116176420, 116176421, 116177286, 116177339, 116177397, 116177398, 116181850, 116181851, 116181855.
2) (2E,6Z,9Z,12Z,15Z,18Z,21Z)-Tetracosaheptaenoyl-CoA => (3R,6Z,9Z,12Z,15Z,18Z,21Z)-3-Hydroxytetracosahexaenoyl-CoA. Reaction R07935. No gene is listed for this step.
3) (3R,6Z,9Z,12Z,15Z,18Z,21Z)-3-Hydroxytetracosahexaenoyl-CoA => (6Z,9Z,12Z,15Z,18Z,21Z)-3-Oxotetracosahexaenoyl-CoA. Reaction R07936. No gene is listed for this step.
4) (6Z,9Z,12Z,15Z,18Z,21Z)-3-Oxotetracosahexaenoyl-CoA => (4Z,7Z,10Z,13Z,16Z,19Z)-Docosahexaenoyl-CoA. (4Z,7Z,10Z,13Z,16Z,19Z)-Docosahexaenoyl-CoA + Acetyl-CoA <=> CoA + (6Z,9Z,12Z,15Z,18Z,21Z)-3-Oxotetracosahexaenoyl-CoA (R07937, EC 2.3.1.176). Catalysed by sterol carrier protein 2: 116165520.
5) New starting compound: (6Z,9Z,12Z,15Z,18Z)-Tetracosapentaenoyl-CoA => (2E,6Z,9Z,12Z,15Z,18Z)-Tetracosahexaenoyl-CoA. (6Z,9Z,12Z,15Z,18Z)-Tetracosapentaenoyl-CoA + Oxygen <=> (2E,6Z,9Z,12Z,15Z,18Z)-Tetracosahexaenoyl-CoA + Hydrogen peroxide (R07950, EC 1.3.3.6). Catalysed by acyl-CoA oxidase: 116160944, ACOX1, 116175137, 116175653, 116176420, 116176421, 116177286, 116177339, 116177397, 116177398, 116181850, 116181851, 116181855.
6) (2E,6Z,9Z,12Z,15Z,18Z)-Tetracosahexaenoyl-CoA => (3R,6Z,9Z,12Z,15Z,18Z)-3-Hydroxytetracosapentaenoyl-CoA. Reaction R07951. No gene is listed for this step.
7) (3R,6Z,9Z,12Z,15Z,18Z)-3-Hydroxytetracosapentaenoyl-CoA => (6Z,9Z,12Z,15Z,18Z)-3-Oxotetracosapentaenoyl-CoA. Reaction R07952. No gene is listed for this step.
8) (6Z,9Z,12Z,15Z,18Z)-3-Oxotetracosapentaenoyl-CoA => (4Z,7Z,10Z,13Z,16Z)-Docosapentaenoyl-CoA. (4Z,7Z,10Z,13Z,16Z)-Docosapentaenoyl-CoA + Acetyl-CoA <=> CoA + (6Z,9Z,12Z,15Z,18Z)-3-Oxotetracosapentaenoyl-CoA (R07953, EC 2.3.1.176). Catalysed by sterol carrier protein 2: 116165520.

Further reactions
Palmitoyl-CoA => 3-Oxostearoyl-CoA + CO2 + CoA. Malonyl-CoA + Palmitoyl-CoA <=> 3-Oxostearoyl-CoA + CoA + CO2 (R07758, EC 2.3.1.199). Catalysed by elongation of very long chain fatty acids protein 6: Baldspot (116172327).
3-Oxostearoyl-CoA + NADPH + H+ => NADP+ + 3-Hydroxyoctadecanoyl-CoA. 3-Oxostearoyl-CoA + NADPH + H+ <=> 3-Hydroxyoctadecanoyl-CoA + NADP+ (R07759, EC 1.1.1.330). Catalysed by 17beta-estradiol 17-dehydrogenase / very-long-chain 3-oxoacyl-CoA reductase: spidey (116165914).
3-Hydroxyoctadecanoyl-CoA => (2E)-Octadecenoyl-CoA. 3-Hydroxyoctadecanoyl-CoA <=> (2E)-Octadecenoyl-CoA + H2O (R07760, EC 4.2.1.134). Catalysed by very-long-chain (3R)-3-hydroxyacyl-CoA dehydratase: Hacd2 (116162971), Hacd1 (116170379).
NADPH + H+ + (2E)-Octadecenoyl-CoA => Stearoyl-CoA. (2E)-Octadecenoyl-CoA + NADPH + H+ <=> Stearoyl-CoA + NADP+ (R07761, EC 1.3.1.93). Catalysed by very-long-chain enoyl-CoA reductase: Sc2 (116166007).
Stearoyl-CoA => Oleoyl-CoA. Stearoyl-CoA + 2 Ferrocytochrome b5 + Oxygen + 2 H+ <=> Oleoyl-CoA + 2 Ferricytochrome b5 + 2 H2O (R02222, EC 1.14.19.1). Catalysed by stearoyl-CoA desaturase (Delta-9 desaturase): 116162710, 116162946, 116162947, 116163371, 116164189, 116164487, 116164504, 116164505, 116164834, 116164835, 116164836, 116164837, 116164841, 116165160, 116174363.
Palmitoyl-CoA => Palmitoleoyl-CoA. Palmitoyl-CoA + 2 Ferrocytochrome b5 + Oxygen + 2 H+ <=> Palmitoleoyl-CoA + 2 Ferricytochrome b5 + 2 H2O (R12173, EC 1.14.19.1). Catalysed by stearoyl-CoA desaturase (Delta-9 desaturase): 116162710, 116162946, 116162947, 116163371, 116164189, 116164487, 116164504, 116164505, 116164834, 116164835, 116164836, 116164837, 116164841, 116165160, 116174363.

Other genes on the map
116169709: elongation of very long chain fatty acids protein 1-like [K10247; EC 2.3.1.199]
116165080: elongation of very long chain fatty acids protein 4-like [K10249; EC 2.3.1.199]
116176377: elongation of very long chain fatty acids protein 4-like [K10249; EC 2.3.1.199]
116160044: elongation of very long chain fatty acids protein-like [K10250; EC 2.3.1.199]
116175686: elongation of very long chain fatty acids protein AAEL008004-like isoform X1 [K10250; EC 2.3.1.199]
116176376: elongation of very long chain fatty acids protein AAEL008004-like [K10250; EC 2.3.1.199]
116176735: elongation of very long chain fatty acids protein AAEL008004-like [K10250; EC 2.3.1.199]

Modules complete in this genome
Fatty acid elongation in endoplasmic reticulum (M00415)
